Organism: Cnemophilus loriae. Proteins placed by automatic annotation (unreviewed entries).

Sub-pathway: L-asparagine from L-aspartate (L-Gln route)
Step 1 of 1: asparagine synthase (glutamine-hydrolyzing) (EC 6.3.5.4). Genes: Asns (CNELOR_R09858, A0A7K8AVR8)
  L-aspartate + L-glutamine + ATP + H2O = L-asparagine + L-glutamate + AMP + diphosphate + H(+) [RHEA:12228]

Pathway: L-asparagine biosynthesis (amino-acid biosynthesis) in Cnemophilus loriae.
